Nucleotide metabolism > purines > ribonucleotide (RN) anabolism > glycinamide RN transformylase
Fragaria vesca, MapMan bin assignment (PLAZA 5.0)

Identifier: 6.1.1.3
Parent bin: Nucleotide metabolism > purines > ribonucleotide (RN) anabolism

Genes assigned to this bin (1):
- FvH4_5g23990
